Propanoate degradation in Pyrobaculum ferrireducens

Class: Organic acid metabolism. Proteins placed by automatic annotation (unreviewed entries).

Member: methylisocitrate lyase (EC 4.1.3.30). Genes: prpB (P186_0058, G7VDU5)
  (2S,3R)-3-hydroxybutane-1,2,3-tricarboxylate = pyruvate + succinate [RHEA:16809]
